Cysteine and methionine metabolism in unclassified Clostridiales 4 (metagenomic species pangenome msp_0996)
Subsystem of Gut microbiome atlas model msp_0996, a genome-scale metabolic model of unclassified Clostridiales 4 (metagenomic species pangenome msp_0996). It holds 20 reactions.
The model file names no subsystems; reactions are grouped by the subsystem or pathway that their identifiers have in BiGG, VMH, KEGG or MetaCyc, so a group may be only a fragment of its pathway.

- H2O + S-Adenosyl-homocysteine <-> Adenine + S-Ribosylhomocysteine in the cytosol. S-Adenosyl-L-homocysteine homocysteinylribohydrolase (EC 3.2.2.9), no gene assigned.
- H2O + 5-Methylthioadenosine <-> Adenine + 5-Methylthio-D-ribose in the cytosol. Methylthioadenosine methylthioribohydrolase (EC 3.2.2.16, 3.2.2.9), no gene assigned.
- Phosphate + H+ + 5-Methylthioadenosine <-> Adenine + methylthioribose-1-phosphate in the cytosol. 5'-Methylthioadenosine:orthophosphate (EC 2.4.2.28), no gene assigned.
- methylthioribose-1-phosphate <-> methylthioribulose-1-phosphate in the cytosol. 5-Methylthio-5-deoxy-D-ribose-1-phosphate ketol-isomerase (EC 5.3.1.23), no gene assigned.
- methylthioribulose-1-phosphate -> H2O + 2,3-diketo5-methylthio-1-phosphopentane in the cytosol. S-Methyl-5-thio-D-ribulose-1-phosphate hydro-lyase (EC 4.2.1.109), no gene assigned.
- 2,3-diketo5-methylthio-1-phosphopentane <-> H+ + 2-Hydroxy-3-keto-5-methylthiopentenyl-1-phosphate in the cytosol. 2,3-diketo-5-methylthiopentyl-1-phosphate enolase (EC 3.1.3.77), no gene assigned.
- H2O + 2-Hydroxy-3-keto-5-methylthiopentenyl-1-phosphate -> Phosphate + H+ + 1,2-dihydroxy-3-keto-5-methylthiopentene in the cytosol. 2-hydroxy-3-keto-5-methylthiopentenyl-1-phosphate phophatase (EC 3.1.3.77), no gene assigned.
- O2 + 1,2-dihydroxy-3-keto-5-methylthiopentene -> Formate + H+ + 4-methylthio 2-oxobutyrate in the cytosol. 1,2-dihydroxy-5-(methylthio)pent-1-en-3-one:oxygen oxidoreductase (EC 1.13.11.54), no gene assigned.
- L-Glutamate + 4-methylthio 2-oxobutyrate <-> 2-Oxoglutarate + L-Methionine in the cytosol. 2-keto-4-methylthiobutyrate transamination (EC 2.6.1.5, 2.6.1.57), no gene assigned.
- H2O + ATP + L-Methionine <-> Phosphate + PPi + S-Adenosyl-L-methionine in the cytosol. ATP:L-methione S-adenosyltransferase (EC 2.5.1.6), no gene assigned.
- S-Adenosyl-L-methionine + H+ -> CO2 + S-Adenosylmethioninamine in the cytosol. S-Adenosyl-L-methionine carboxy-lyase (EC 4.1.1.50), no gene assigned.
- Putrescine + S-Adenosylmethioninamine -> H+ + 5-Methylthioadenosine + Spermidine in the cytosol. S-Adenosylmethioninamine:putrescine 3-aminopropyltransferase (EC 2.5.1.16), no gene assigned.
- Acetyl-CoA + L-Serine -> CoA + O-Acetyl-L-serine in the cytosol. serine O-acetyltransferase (EC 2.3.1.30), no gene assigned.
- H2S + O-Acetyl-L-serine -> Acetate + H+ + L-Cysteine in the cytosol. O3-Acetyl-L-serine acetate-lyase (adding hydrogen sulfide) (EC 2.5.1.47, 2.5.1.65, 4.2.99.8), no gene assigned.
- H2O + L-Cysteine -> NH3 + Pyruvate + H2S in the cytosol. L-Cysteine L-homocysteine-lyase (deaminating) (EC 4.1.99.1, 4.4.1.1, 4.4.1.8), no gene assigned.
- H2O + L-Cystine <-> NH3 + Pyruvate + Thiocysteine in the cytosol. L-Cystine Lysteine-lyase (deaminating) (EC 4.4.1.1, 4.4.1.8), no gene assigned.
- L-Serine <-> H2O + Dehydroalanine in the cytosol. L-Serine hydro-lyase (deaminating) (EC 4.3.1.17), no gene assigned.
- 5-Methyltetrahydrofolate + Homocysteine -> L-Methionine + Tetrahydrofolate in the cytosol. 5-Methyltetrahydrofolate:L-homocysteine S-methyltransferase (EC 2.1.1.13, 2.1.1.14), no gene assigned.
- NADH + H+ + Mercaptopyruvate -> NAD + 3-Mercaptolactate in the cytosol. 3-Mercaptolactate:NAD+ oxidoreductase (EC 1.1.1.27), no gene assigned.
- NADH + H+ + 3-Sulfopyruvate -> NAD + (2R)-3-Sulfolactate in the cytosol. (R)-2-hydroxyacid:NAD+ oxidoreductase (EC 1.1.1.272), no gene assigned.